Peroxisomal fatty acid beta-oxidation in Fusarium poae

Class: Lipid metabolism. Proteins placed by automatic annotation (unreviewed entries).

Member: acyl-CoA oxidase (EC 1.3.3.6). Genes: FPOA_02296 (A0A1B8B6K4)
  a 2,3-saturated acyl-CoA + O2 = a (2E)-enoyl-CoA + H2O2 [RHEA:38959]
